Arabinogalactan biosynthesis - Mycobacterium - Leuconostoc pseudomesenteroides
KEGG pathway lpse00572
Organism: Leuconostoc pseudomesenteroides (Prokaryotes > Bacteria > Bacilli > Leuconostoc)
Genes are placed on KEGG's reference pathway by orthology. The organism may not use every step.
Class: Metabolism > Glycan biosynthesis and metabolism

Reactions
Rhamnosyl-N-acetyl-glucosaminyl-decaprenyl diphosphate + UDP-alpha-D-galactofuranose => Glycolipid 3. UDP-alpha-D-galactofuranose + Rhamnosyl-N-acetyl-glucosaminyl-decaprenyl diphosphate <=> UDP + Glycolipid 3 (R12078, EC 2.4.1.287). Catalysed by rhamnopyranosyl-N-acetylglucosaminyl-diphospho-decaprenol beta-1,3/1,4-galactofuranosyltransferase: FGL85_09445.
Glycolipid 3 => Glycolipid 4. UDP-alpha-D-galactofuranose + Glycolipid 3 <=> UDP + Glycolipid 4 (R12079, EC 2.4.1.287). Catalysed by rhamnopyranosyl-N-acetylglucosaminyl-diphospho-decaprenol beta-1,3/1,4-galactofuranosyltransferase: FGL85_09445.
